Target: Coq10a
Organism: Rattus norvegicus (translated from human by orthology)
Evidence: text mining, prediction, high-throughput screens or automatic expansion of pathway diagrams; not curated as such by hand
Identifier: A0A0G2JYY6

Text-mined or predicted regulation:
Transcription factors without a cited paper, each regulates transcription of Coq10a: A0A8I5ZMQ8, E2f4, Egr1, Ets1, Hnf4a, Mitf, Prdm14 [PAZAR, DoRothEA confidence D]